Organism: Pseudonocardia endophytica. Proteins placed by automatic annotation (unreviewed entries).

Member: apolipoprotein N-acyltransferase (EC 2.3.1.269). Genes: lnt (EV378_7068, A0A4R1HKY6)
  N-terminal S-1,2-diacyl-sn-glyceryl-L-cysteinyl-[lipoprotein] + a glycerophospholipid = N-acyl-S-1,2-diacyl-sn-glyceryl-L-cysteinyl-[lipoprotein] + a 2-acyl-sn-glycero-3-phospholipid + H(+) [RHEA:48228]

Pathway: lipoprotein biosynthesis (N-acyl transfer) (protein modification) in Pseudonocardia endophytica.
